Organism: Rhodococcus (subgen. Prescottella) agglutinans. Proteins placed by automatic annotation (unreviewed entries).

Member: tRNA (guanine(46)-N(7))-methyltransferase (EC 2.1.1.33). Genes: trmB (EGT67_11395, A0A438BF82)
  guanosine(46) in tRNA + S-adenosyl-L-methionine = N(7)-methylguanosine(46) in tRNA + S-adenosyl-L-homocysteine [RHEA:42708]

Pathway: N(7)-methylguanine-tRNA biosynthesis (trna modification) in Rhodococcus (subgen. Prescottella) agglutinans.
